Organism: Elaeis guineensis
Source: MapMan bin assignment (PLAZA 5.0)

GID ubiquitination complex (21):
p5.00_sc00002_p0156 p5.00_sc00005_p0128 p5.00_sc00009_p0181 p5.00_sc00009_p0198 p5.00_sc00017_p0207 p5.00_sc00023_p0166 p5.00_sc00026_p0073 p5.00_sc00026_p0074 p5.00_sc00036_p0107 p5.00_sc00045_p0059 p5.00_sc00051_p0108 p5.00_sc00051_p0109 p5.00_sc00056_p0015 p5.00_sc00069_p0025 p5.00_sc00085_p0018 p5.00_sc00099_p0020 p5.00_sc00120_p0053 p5.00_sc00133_p0059 p5.00_sc00134_p0057 p5.00_sc00193_p0016 p5.00_sc00231_p0012

MapMan bin: Protein homeostasis > ubiquitin-proteasome system > N-degron pathways > Pro/N-degron pathway
Identifier: 19.2.1.3
Parent bin: Protein homeostasis > ubiquitin-proteasome system > N-degron pathways
Child terms with annotated genes: Protein homeostasis > ubiquitin-proteasome system > N-degron pathways > Pro/N-degron pathway > GID ubiquitination complex (21)
